Vitamin B6 metabolism - Alicyclobacillus cycloheptanicus
KEGG pathway acyc00750
Organism: Alicyclobacillus cycloheptanicus (Prokaryotes > Bacteria > Bacilli > Alicyclobacillus)
Genes are placed on KEGG's reference pathway by orthology. The organism may not use every step.
Class: Metabolism > Metabolism of cofactors and vitamins

Reactions:
* 2-Oxo-3-hydroxy-4-phosphobutanoate <=> O-Phospho-4-hydroxy-L-threonine. O-Phospho-4-hydroxy-L-threonine + 2-Oxoglutarate <=> 2-Oxo-3-hydroxy-4-phosphobutanoate + L-Glutamate (R05085, EC 2.6.1.52). Catalysed by phosphoserine aminotransferase: serC (JI721_01665).
* D-Ribose 5-phosphate + D-Glyceraldehyde 3-phosphate + L-Glutamine => Pyridoxal phosphate. D-Ribose 5-phosphate + D-Glyceraldehyde 3-phosphate + L-Glutamine <=> Pyridoxal phosphate + L-Glutamate + 3 H2O + Orthophosphate (R10089, EC 4.3.3.6). Catalysed by pyridoxal 5'-phosphate synthase pdxS subunit: pdxS (JI721_06330); pyridoxal 5'-phosphate synthase pdxT subunit: pdxT (JI721_06335).
* O-Phospho-4-hydroxy-L-threonine => 4-Hydroxy-L-threonine. O-Phospho-4-hydroxy-L-threonine + H2O <=> 4-Hydroxy-L-threonine + Orthophosphate (R05086, EC 4.2.3.1). Catalysed by threonine synthase: JI721_04355, JI721_05210, JI721_11610.
* Pyridoxine <=> Pyridoxal. Pyridoxine + NADP+ <=> Pyridoxal + NADPH + H+ (R01708, EC 1.1.1.65). Catalysed by pyridoxine 4-dehydrogenase: JI721_12705.

Modules complete in this genome:
* Pyridoxal phosphate biosynthesis, R5P + glyceraldehyde-3P + glutamine => pyridoxal-P (M00916)
